Asthma - Phocoena sinus (vaquita)
KEGG pathway psiu05310
Organism: Phocoena sinus (vaquita) (Eukaryotes > Animals > Mammals > Artiodactyla)
Derived from the reference map by orthology, which does not show that the pathway is active here.
Class: Human Diseases > Immune disease

Asthma is a complex syndrome with many clinical phenotypes in both adults and children. Its major characteristics include a variable degree of airflow obstruction, bronchial hyperresponsiveness, and airway inflammation. Inhaled allergens encounter antigen presenting cells (APC) that line the airway. Upon recognition of the antigen and activation by APC, naive T cells differentiate into TH2 cells. Activated TH2 stimulate the formation of IgE by B cells. IgE molecules bind to IgE receptors located on mast cells. The crosslinking of mast-cell-bound IgE by allergens leads to the release of biologically active mediators (histamine, leukotrienes) by means of degranulation and, so, to the immediate symptoms of allergy. Mast cells also release chemotactic factors that contribute to the recruitment of inflammatory cells, particularly eosinophils, whose proliferation and differentiation from bone marrow progenitors is promoted by IL-5. The activation of eosinophils leads to release of toxic granules and oxygen free radicals that lead to tissue damage and promote the development of chronic inflammation.

Interactions and regulation (reference wiring, genes placed by orthology):
Key: -> activation, -| inhibition, => induced expression, =| repressed expression, --- binding, -+- dissociation, ..> indirect effect, -/- lost interaction, ... state change.
CD40LG -> CD40

Genes:
TNF (116762489): tumor necrosis factor [K03156]
CD40 (116740845): tumor necrosis factor receptor superfamily member 5 isoform X1 [K03160]
CD40LG (116748020): CD40 ligand [K03161]
116751037: interleukin-3-like [K04736]
IL5 (116751662): interleukin-5 [K05428]
IL4 (116751393): interleukin-4 [K05430]
IL9 (116752120): interleukin 9 [K05432]
IL13 (116751685): interleukin-13 [K05435]
IL10 (116757459): interleukin-10 [K05443]
116762318: boLa class II histocompatibility antigen, DQB*0101 beta chain [K06752]
116762319: HLA class II histocompatibility antigen, DQ alpha 2 chain [K06752]
116762320: DLA class II histocompatibility antigen, DR-1 beta chain [K06752]
116762321: DLA class II histocompatibility antigen, DR-1 beta chain-like isoform X1 [K06752]
116762322: HLA class II histocompatibility antigen, DR alpha chain [K06752]
116762323: HLA class II histocompatibility antigen, DM alpha chain isoform X1 [K06752]
116762693: HLA class II histocompatibility antigen, DO beta chain [K06752]
116762836: HLA class II histocompatibility antigen, DO alpha chain-like [K06752]
116762888: HLA class II histocompatibility antigen, DM beta chain isoform X1 [K06752]
FCER1G (116754885): high affinity immunoglobulin epsilon receptor subunit gamma [K07983]
FCER1A (116759518): high affinity immunoglobulin epsilon receptor subunit alpha isoform X1 [K08089]
116758492: high affinity immunoglobulin epsilon receptor subunit beta [K08090]
PRG2 (116758595): bone marrow proteoglycan [K10786]
EPX (116745754): eosinophil peroxidase [K10788; EC 1.11.1.7]
116745992: C-C motif chemokine 11 [K16597]
